Peptidoglycan recycling in Methyloglobulus morosus KoM1

Class: Cell wall biogenesis. Proteins placed by automatic annotation (unreviewed entries).

Member: UDP-N-acetylmuramate L-alanyl-gamma-D-glutamyl-meso-2,6-diaminoheptanedioate ligase (EC 6.3.2.45). Genes: mpl (MGMO_55c00390, V5C6X9)
  UDP-N-acetyl-alpha-D-muramate + L-alanyl-gamma-D-glutamyl-meso-2,6-diaminopimelate + ATP = UDP-N-acetyl-alpha-D-muramoyl-L-alanyl-gamma-D-glutamyl-meso-2,6-diaminopimelate + ADP + phosphate + H(+) [RHEA:29563]
Other members. Genes: nagZ (MGMO_50c00280, V5C2M5)
